A KEGG organism pathway
Organism: Alexandromys fortis (reed vole) (Eukaryotes > Animals > Mammals > Rodents)
Projected from a reference pathway through KEGG orthologs, so not all of it need apply to this organism.

## Interactions and regulation (reference wiring, genes placed by orthology)
Key: -> activation, -| inhibition, => induced expression, =| repressed expression, --- binding, -+- dissociation, ..> indirect effect, -/- lost interaction, ... state change.
Dopamine -> Drd2; Drd1; Drd5; Drd3/Drd4
Drd2 -| Th (indirect effect)
Drd5 -> 126510731 [GNAQ]; Gnal/126508019 [GNAS]/126508023 [GNAS]
Gnal/126508019 [GNAS]/126508023 [GNAS] -> Adcy5
Adcy5 -> 3',5'-Cyclic AMP
3',5'-Cyclic AMP -> Prkaca/Prkacb/126512697 [PKA]
Prkaca/Prkacb/126512697 [PKA] -> Creb1 group (Creb1, Atf2, Atf4, Creb3l4, Creb3l3, Creb3l1, Creb3l2, Creb3, Creb5, Atf6b); Ppp1r1b; Cacna1c/Cacna1d; Grin2a/Grin2b; Gria1 group (Gria1, Gria2, Gria3, Gria4) (phosphorylation)
Prkaca/Prkacb/126512697 [PKA] -> Mapk12 group (Mapk12, Mapk11, Mapk13, Mapk14, Mapk8, Mapk10, Mapk9) (indirect effect)
Prkaca/Prkacb/126512697 [PKA] -| Scn1a (phosphorylation)
Mapk12 group -> Fos
Ppp1r1b -| Ppp1cb group (Ppp1cb, Ppp1ca, Ppp1cc, 126488330 [PPP1C], 126488640 [PPP1C])
Ppp1cb group -| Cacna1c/Cacna1d; Grin2a/Grin2b; Gria1 group (dephosphorylation)
126510731 [GNAQ] -> Plcb1 group (Plcb1, Plcb4, Plcb2, Plcb3)
Plcb1 group -> D-myo-Inositol 1,4,5-trisphosphate; Diacylglycerol
D-myo-Inositol 1,4,5-trisphosphate -> Itpr1/Itpr2/Itpr3
Diacylglycerol -> Prkca/Prkcb/Prkcg
Prkca/Prkcb/Prkcg -> Fos
Drd1 -> 126510731 [GNAQ]; Gnal/126508019 [GNAS]/126508023 [GNAS]
Drd1 --- Caly
Drd2 -> Slc6a3
Drd2 -> Gnai3 group (Gnai3, Gnai2, Gnai1, Gnao1, Gnb1, Gnb2, Gnb3, Gnb4, Gnb5, Gng2, Gng3, Gng4, Gng5, Gng7, Gng8, Gng10, Gng11, Gng12, Gng13, Gngt1, Gngt2, 126512093 [GNAI], 126507651 [GNG2], 126515642 [GNG2], 126487356 [GNG5], 126489684 [GNG5], 126489890 [GNG5], 126499229 [GNG5], 126505515 [GNG5]); the complex of Arrb1/Arrb2 + Ppp2cb group (Ppp2cb, Ppp2ca, Ppp2r1b, Ppp2r2a, Ppp2r2d, Ppp2r2c, Ppp2r2b, Ppp2r3b, Ppp2r3c, Ppp2r3a, Ppp2r5d, Ppp2r5b, Ppp2r5a, Ppp2r5e, Ppp2r5c, 126494768 [PPP2R1], 126503888 [PPP2R2])
Gnai3 group -> Kcnj3 group (Kcnj3, Kcnj6, Kcnj9, Kcnj5); Plcb1 group
Gnai3 group -| Cacna1a/Cacna1b; Scn1a; Adcy5
Drd3/Drd4 -> Gnai3 group
Calcium cation -> Calm3 group (Calm3, Calm2, Calm1, Calml4, 126506775 [CALM], 126506795 [CALM]); Prkca/Prkcb/Prkcg; Creb1 group
Calm3 group -> Ppp3ca/Ppp3cb; Camk2g group (Camk2g, Camk2b, Camk2d, Camk2a)
Ppp3ca/Ppp3cb -| Ppp1r1b; Cacna1c/Cacna1d (dephosphorylation)
Ppp2cb group -| Akt2/Akt3/Akt1 (dephosphorylation)
Akt2/Akt3/Akt1 -| Gsk3a/Gsk3b (phosphorylation)
Gsk3a/Gsk3b -| Grin2a/Grin2b; the complex of Kif5c/Kif5b/Kif5a + Gria1 group (indirect effect)
Gsk3a/Gsk3b -> the complex of Clock + Bmal1 (indirect effect)

## Genes
Maoa (126512830): amine oxidase [flavin-containing] A [K00274; EC 1.4.3.4]
Maob (126512832): amine oxidase [flavin-containing] B [K00274; EC 1.4.3.4]
Th (126498125): tyrosine 3-monooxygenase [K00501; EC 1.14.16.2]
Tomt (126488833): transmembrane O-methyltransferase [K00545; EC 2.1.1.6]
Comt (126489044): catechol O-methyltransferase isoform X1 [K00545; EC 2.1.1.6]
Ddc (126500922): aromatic-L-amino-acid decarboxylase [K01593; EC 4.1.1.28, 4.1.1.105]
Calm3 (126494792): calmodulin-3 [K02183]
Calm2 (126504141): calmodulin-2 [K02183]
126506775: calmodulin-like protein 3 [K02183]
126506795: calmodulin-4-like isoform X1 [K02183]
Calm1 (126507242): calmodulin-1 [K02183]
Calml4 (126507402): calmodulin-like protein 4 isoform X1 [K02183]
Clock (126506597): circadian locomoter output cycles protein kaput isoform X1 [K02223; EC 2.3.1.48]
Bmal1 (126487573): aryl hydrocarbon receptor nuclear translocator-like protein 1 isoform X1 [K02296]
Prkca (126514970): protein kinase C alpha type [K02677; EC 2.7.11.13]
Gsk3b (126505874): glycogen synthase kinase-3 beta [K03083; EC 2.7.11.26]
126494768: serine/threonine-protein phosphatase 2A regulatory subunit A [K03456]
Ppp2r1b (126510088): serine/threonine-protein phosphatase 2A regulatory subunit A [K03456]
Drd1 (126502682): dopamine receptor D1 [K04144]
Drd2 (126510007): D(2) dopamine receptor [K04145]
Drd3 (126505783): dopamine receptor D3 [K04146]
Drd4 (126498200): dopamine receptor D4 [K04147]
Cacna1a (126487773): voltage-dependent calcium channel P/Q type alpha-1A [K04344]
Prkaca (126487741): cAMP-dependent protein kinase catalytic subunit alpha [K04345; EC 2.7.11.11]
Prkacb (126512376): cAMP-dependent protein kinase catalytic subunit beta isoform X1 [K04345; EC 2.7.11.11]
126512697: cAMP-dependent protein kinase catalytic subunit alpha-like [K04345; EC 2.7.11.11]
Gng12 (126493349): guanine nucleotide-binding protein G(I)/G(S)/G(O) subunit gamma-12 [K04347]
Ppp3ca (126491266): protein phosphatase 3 catalytic subunit alpha [K04348; EC 3.1.3.16]
Ppp3cb (126491367): serine/threonine-protein phosphatase 2B catalytic subunit beta isoform isoform X1 [K04348; EC 3.1.3.16]
Ppp2r2a (126488391): serine/threonine-protein phosphatase 2A regulatory subunit B [K04354]
Ppp2r2d (126498301): serine/threonine-protein phosphatase 2A regulatory subunit B [K04354]
Ppp2r2c (126500734): serine/threonine-protein phosphatase 2A regulatory subunit B [K04354]
126503888: serine/threonine-protein phosphatase 2A regulatory subunit B [K04354]
Ppp2r2b (126514495): serine/threonine-protein phosphatase 2A regulatory subunit B [K04354]
Atf4 (126515727): cyclic AMP-dependent transcription factor ATF-4 [K04374]
Fos (126515189): protein c-Fos [K04379]
Ppp2cb (126504430): serine/threonine-protein phosphatase 2A catalytic subunit beta isoform [K04382; EC 3.1.3.16]
Ppp2ca (126510980): serine/threonine-protein phosphatase 2A catalytic subunit alpha isoform [K04382; EC 3.1.3.16]
Arrb1 (126508973): beta-arrestin-1 isoform X1 [K04439]
Arrb2 (126514030): beta-arrestin-2 isoform X1 [K04439]
Mapk8 (126500615): mitogen-activated protein kinase 8 isoform X1 [K04440; EC 2.7.11.24]
Mapk10 (126509741): mitogen-activated protein kinase 10 isoform X1 [K04440; EC 2.7.11.24]
Mapk9 (126511413): mitogen-activated protein kinase 9 isoform X1 [K04440; EC 2.7.11.24]
Mapk12 (126492719): mitogen-activated protein kinase 12 isoform X1 [K04441; EC 2.7.11.24]
Mapk11 (126492755): mitogen-activated protein kinase 11 isoform X1 [K04441; EC 2.7.11.24]
Mapk13 (126501977): mitogen-activated protein kinase 13 isoform X1 [K04441; EC 2.7.11.24]
Mapk14 (126502008): mitogen-activated protein kinase 14 isoform X1 [K04441; EC 2.7.11.24]
Atf2 (126487367): cyclic AMP-dependent transcription factor ATF-2 isoform X1 [K04450]
Akt2 (126492538): RAC-beta serine/threonine-protein kinase [K04456; EC 2.7.11.1]
Akt3 (126502126): RAC-gamma serine/threonine-protein kinase isoform X1 [K04456; EC 2.7.11.1]
Akt1 (126509082): RAC-alpha serine/threonine-protein kinase [K04456; EC 2.7.11.1]
Camk2g (126491386): calcium/calmodulin-dependent protein kinase type II subunit gamma isoform X1 [K04515; EC 2.7.11.17]
Camk2b (126500968): calcium/calmodulin-dependent protein kinase type II subunit beta isoform X1 [K04515; EC 2.7.11.17]
Camk2d (126501684): calcium/calmodulin-dependent protein kinase type II subunit delta isoform X1 [K04515; EC 2.7.11.17]
Camk2a (126511114): calcium/calmodulin-dependent protein kinase type II subunit alpha isoform X1 [K04515; EC 2.7.11.17]
Gnao1 (126502958): guanine nucleotide-binding protein G(o) subunit alpha isoform X1 [K04534]
Gnb1 (126493216): guanine nucleotide-binding protein G(I)/G(S)/G(T) subunit beta-1 [K04536]
Gnb2 (126493984): guanine nucleotide-binding protein G(I)/G(S)/G(T) subunit beta-2 [K04537]
Gnb4 (126499250): guanine nucleotide-binding protein subunit beta-4 [K04538]
Gnb5 (126491703): guanine nucleotide-binding protein subunit beta-5 [K04539]
Gng3 (126498502): guanine nucleotide-binding protein G(I)/G(S)/G(O) subunit gamma-3 [K04540]
Gng4 (126501666): guanine nucleotide-binding protein G(I)/G(S)/G(O) subunit gamma-4 [K04541]
126487356: guanine nucleotide-binding protein G(I)/G(S)/G(O) subunit gamma-5 [K04542]
126489684: guanine nucleotide-binding protein G(I)/G(S)/G(O) subunit gamma-5 [K04542]
126489890: guanine nucleotide-binding protein G(I)/G(S)/G(O) subunit gamma-5 [K04542]
126499229: guanine nucleotide-binding protein G(I)/G(S)/G(O) subunit gamma-5 [K04542]
126505515: guanine nucleotide-binding protein G(I)/G(S)/G(O) subunit gamma-5 [K04542]
Gng5 (126512384): guanine nucleotide-binding protein G(I)/G(S)/G(O) subunit gamma-5 [K04542]
Gng7 (126489349): guanine nucleotide-binding protein G(I)/G(S)/G(O) subunit gamma-7 [K04543]
Gng8 (126494797): guanine nucleotide-binding protein G(I)/G(S)/G(O) subunit gamma-8 [K04544]
Gng10 (126515228): guanine nucleotide-binding protein G(I)/G(S)/G(O) subunit gamma-10 [K04545]
Gng11 (126493569): guanine nucleotide-binding protein G(I)/G(S)/G(O) subunit gamma-11 [K04546]
Gng13 (126512992): guanine nucleotide-binding protein G(I)/G(S)/G(O) subunit gamma-13 [K04547]
Gngt1 (126493570): guanine nucleotide-binding protein G(T) subunit gamma-T1 [K04548]
Gngt2 (126510518): guanine nucleotide-binding protein G(I)/G(S)/G(O) subunit gamma-T2 [K04549]
Gnai3 (126487932): guanine nucleotide-binding protein G(i) subunit alpha [K04630]
Gnai2 (126499907): guanine nucleotide-binding protein G(i) subunit alpha [K04630]
Gnai1 (126500134): guanine nucleotide-binding protein G(i) subunit alpha [K04630]
126512093: guanine nucleotide-binding protein G(i) subunit alpha [K04630]
126508019: guanine nucleotide-binding protein G(s) subunit alpha [K04632]
126508023: guanine nucleotide-binding protein G(s) subunit alpha [K04632]
Gnal (126511046): guanine nucleotide-binding protein G(olf) subunit alpha [K04633]
126510731: guanine nucleotide-binding protein G(q) subunit alpha [K04634]
Scn1a (126488455): voltage-gated sodium channel type I alpha [K04833]
Cacna1b (126500249): voltage-dependent calcium channel N type alpha-1B [K04849]
Cacna1c (126505446): voltage-dependent calcium channel L type alpha-1C [K04850]
Cacna1d (126511130): voltage-dependent calcium channel L type alpha-1D [K04851]
Itpr1 (126490074): inositol 1,4,5-triphosphate receptor type 1 [K04958]
Itpr2 (126515231): inositol 1,4,5-triphosphate receptor type 2 [K04959]
Itpr3 (126499493): inositol 1,4,5-triphosphate receptor type 3 [K04960]
Kcnj3 (126500279): potassium inwardly-rectifying channel subfamily J member 3 [K04997]
Kcnj5 (126487347): potassium inwardly-rectifying channel subfamily J member 5 [K04999]
Kcnj6 (126513590): G protein-activated inward rectifier potassium channel 2 [K05000]
Kcnj9 (126502023): potassium inwardly-rectifying channel subfamily J member 9 [K05002]
Slc6a3 (126503802): solute carrier family 6 (neurotransmitter transporter, dopamine) member 3 [K05036]
Gria1 (126510905): glutamate receptor 1 [K05197]
Gria2 (126511550): glutamate receptor 2 [K05198]
Gria3 (126486565): glutamate receptor 3 [K05199]
Gria4 (126491718): glutamate receptor 4 [K05200]
Grin2a (126498437): glutamate receptor ionotropic, NMDA 2A [K05209]
Grin2b (126489172): glutamate receptor ionotropic, NMDA 2B [K05210]
Drd5 (126500691): dopamine receptor D5 [K05840]
Plcb1 (126494829): 1-phosphatidylinositol 4,5-bisphosphate phosphodiesterase beta-1 isoform X1 [K05858; EC 3.1.4.11]
Plcb4 (126496688): 1-phosphatidylinositol 4,5-bisphosphate phosphodiesterase beta-4 isoform X1 [K05858; EC 3.1.4.11]
Plcb2 (126496753): 1-phosphatidylinositol 4,5-bisphosphate phosphodiesterase beta-2 isoform X1 [K05858; EC 3.1.4.11]
Plcb3 (126498359): 1-phosphatidylinositol 4,5-bisphosphate phosphodiesterase beta-3 [K05858; EC 3.1.4.11]
Creb1 (126508777): cyclic AMP-responsive element-binding protein 1 isoform X1 [K05870]
126488330: serine/threonine-protein phosphatase PP1-alpha catalytic subunit-like [K06269; EC 3.1.3.16]
126488640: serine/threonine-protein phosphatase PP1-alpha catalytic subunit-like [K06269; EC 3.1.3.16]
Ppp1cb (126494310): serine/threonine-protein phosphatase PP1-beta catalytic subunit [K06269; EC 3.1.3.16]
Ppp1ca (126498518): serine/threonine-protein phosphatase PP1-alpha catalytic subunit [K06269; EC 3.1.3.16]
Ppp1cc (126511688): serine/threonine-protein phosphatase PP1-gamma catalytic subunit isoform X1 [K06269; EC 3.1.3.16]
Gnb3 (126514867): guanine nucleotide-binding protein G(I)/G(S)/G(T) subunit beta-3 [K07825]
Gng2 (126491401): guanine nucleotide-binding protein G(I)/G(S)/G(O) subunit gamma-2 [K07826]
126507651: guanine nucleotide-binding protein G(I)/G(S)/G(O) subunit gamma-2 [K07826]
126515642: guanine nucleotide-binding protein G(I)/G(S)/G(O) subunit gamma-2 [K07826]
Adcy5 (126512151): adenylate cyclase type 5 [K08045; EC 4.6.1.1]
Slc18a1 (126491341): MFS transporter, DHA1 family, solute carrier family 18 (vesicular amine transporter), member A1/2 [K08155]
Slc18a2 (126503460): MFS transporter, DHA1 family, solute carrier family 18 (vesicular amine transporter), member A1/2 [K08155]
Gsk3a (126491446): glycogen synthase kinase-3 alpha [K08822; EC 2.7.11.26]
Creb5 (126509567): cyclic AMP-responsive element-binding protein 5 isoform X1 [K09047]
Creb3l4 (126486506): cyclic AMP-responsive element-binding protein 3-like protein 4 isoform X1 [K09048]
Creb3l3 (126489302): cyclic AMP-responsive element-binding protein 3-like protein 3 [K09048]
Creb3l1 (126489793): cyclic AMP-responsive element-binding protein 3-like protein 1 isoform X1 [K09048]
Creb3l2 (126505257): cyclic AMP-responsive element-binding protein 3-like protein 2 isoform X1 [K09048]
Creb3 (126509830): cyclic AMP-responsive element-binding protein 3 [K09048]
Atf6b (126495200): cyclic AMP-dependent transcription factor ATF-6 beta [K09049]
Kif5c (126500212): kinesin heavy chain [K10396; EC 5.6.1.3]
Kif5b (126507793): kinesin-1 heavy chain isoform X1 [K10396; EC 5.6.1.3]
Kif5a (126514798): kinesin heavy chain isoform X1 [K10396; EC 5.6.1.3]
Ppp2r3b (126499103): serine/threonine-protein phosphatase 2A regulatory subunit B'' [K11583]
Ppp2r3c (126499586): serine/threonine-protein phosphatase 2A regulatory subunit B'' [K11583]
Ppp2r3a (126499896): serine/threonine-protein phosphatase 2A regulatory subunit B'' [K11583]
Ppp2r5d (126488915): serine/threonine-protein phosphatase 2A regulatory subunit B' [K11584]
Ppp2r5b (126498239): serine/threonine-protein phosphatase 2A regulatory subunit B' [K11584]
Ppp2r5a (126505320): serine/threonine-protein phosphatase 2A regulatory subunit B' [K11584]
Ppp2r5e (126508396): serine/threonine-protein phosphatase 2A regulatory subunit B' [K11584]
Ppp2r5c (126509046): serine/threonine-protein phosphatase 2A regulatory subunit B' [K11584]
Caly (126498297): neuron-specific vesicular protein calcyon [K15493]
Ppp1r1b (126510543): protein phosphatase 1 regulatory subunit 1B [K15494]
Prkcb (126502354): protein kinase C beta type isoform X1 [K19662; EC 2.7.11.13]
Prkcg (126493096): protein kinase C gamma type [K19663; EC 2.7.11.13]

This pathway is Dopaminergic synapse - Alexandromys fortis (reed vole).
KEGG pathway mfot04728
Class: Organismal Systems > Nervous system
